Pentose and glucuronate interconversion in Ruania alba

Class: Carbohydrate metabolism. Proteins placed by automatic annotation (unreviewed entries).

Member: glucuronate isomerase (EC 5.3.1.12). Genes: uxaC (SAMN04488554_1203, A0A1H5F1V5)
  D-glucuronate = D-fructuronate [RHEA:13049]
  aldehydo-D-galacturonate = keto-D-tagaturonate [RHEA:27702]
